Organism: Saimiri boliviensis boliviensis. Proteins placed by automatic annotation (unreviewed entries).

Member: carnitine O-palmitoyltransferase (EC 2.3.1.21). Genes: ENSSBOG00000027234.1 (A0A2K6TP11), ENSSBOG00000031413.1 (A0A2K6UEW6)
  (R)-carnitine + hexadecanoyl-CoA = O-hexadecanoyl-(R)-carnitine + CoA [RHEA:12661]
Member: carnitine O-palmitoyltransferase (EC 2.3.1.21); carnitine O-octanoyltransferase (EC 2.3.1.137). Genes: ENSSBOG00000032010.1 (A0A2K6UI49)
  (R)-carnitine + hexadecanoyl-CoA = O-hexadecanoyl-(R)-carnitine + CoA [RHEA:12661]
  octanoyl-CoA + (R)-carnitine = O-octanoyl-(R)-carnitine + CoA [RHEA:17177]
  4,8-dimethylnonanoyl-CoA + (R)-carnitine = O-4,8-dimethylnonanoyl-(R)-carnitine + CoA [RHEA:44860]
  eicosanoyl-CoA + (R)-carnitine = O-eicosanoyl-(R)-carnitine + CoA [RHEA:44844]
  decanoyl-CoA + (R)-carnitine = O-decanoyl-(R)-carnitine + CoA [RHEA:44828]
  (R)-carnitine + octadecanoyl-CoA = O-octadecanoyl-(R)-carnitine + CoA [RHEA:44840]
  dodecanoyl-CoA + (R)-carnitine = O-dodecanoyl-R-carnitine + CoA [RHEA:40279]
  (9Z)-tetradecenoyl-CoA + (R)-carnitine = O-(9Z)-tetradecenoyl-(R)-carnitine + CoA [RHEA:44848]
  tetradecanoyl-CoA + (R)-carnitine = O-tetradecanoyl-(R)-carnitine + CoA [RHEA:44832]
  (5Z)-tetradecenoyl-CoA + (R)-carnitine = O-(5Z)-tetradecenoyl-(R)-carnitine + CoA [RHEA:44852]
  (R)-carnitine + (9Z)-octadecenoyl-CoA = O-(9Z)-octadecenoyl-(R)-carnitine + CoA [RHEA:44856]
Member: enoyl-CoA hydratase (EC 4.2.1.17); long-chain-3-hydroxyacyl-CoA dehydrogenase (EC 1.1.1.211). Genes: ENSSBOG00000032851.1 (A0A2K6UND7)
  a (3S)-3-hydroxyacyl-CoA = a (2E)-enoyl-CoA + H2O [RHEA:16105]
  a 4-saturated-(3S)-3-hydroxyacyl-CoA = a (3E)-enoyl-CoA + H2O [RHEA:20724]
  (3S)-hydroxyhexadecanoyl-CoA + NAD(+) = 3-oxohexadecanoyl-CoA + NADH + H(+) [RHEA:31159]
  (3S)-hydroxydecanoyl-CoA + NAD(+) = 3-oxodecanoyl-CoA + NADH + H(+) [RHEA:31187]
  (3S)-hydroxyhexadecanoyl-CoA = (2E)-hexadecenoyl-CoA + H2O [RHEA:31163]
  (3S)-hydroxyoctanoyl-CoA + NAD(+) = 3-oxooctanoyl-CoA + NADH + H(+) [RHEA:31195]
  (3S)-3-hydroxydodecanoyl-CoA = (2E)-dodecenoyl-CoA + H2O [RHEA:31075]
  (3S)-hydroxyoctanoyl-CoA = (2E)-octenoyl-CoA + H2O [RHEA:31199]
  (3S)-hydroxytetradecanoyl-CoA + NAD(+) = 3-oxotetradecanoyl-CoA + NADH + H(+) [RHEA:31167]
  (3S)-3-hydroxydodecanoyl-CoA + NAD(+) = 3-oxododecanoyl-CoA + NADH + H(+) [RHEA:31179]
  a long-chain (3S)-3-hydroxy fatty acyl-CoA + NAD(+) = a long-chain 3-oxo-fatty acyl-CoA + NADH + H(+) [RHEA:52656]
  1'-[1,2-di-(9Z,12Z-octadecadienoyl)-sn-glycero-3-phospho]-3'-[1-(9Z,12Z-octadecadienoyl)-sn-glycero-3-phospho]-glycerol + (9Z,12Z)-octadecadienoyl-CoA = 1',3'-bis-[1,2-di-(9Z,12Z-octadecadienoyl)-sn-glycero-3-phospho]-glycerol + CoA [RHEA:43672]
  1'-[1,2-di-(9Z,12Z-octadecadienoyl)-sn-glycero-3-phospho]-3'-[1-(9Z,12Z-octadecadienoyl)-sn-glycero-3-phospho]-glycerol + hexadecanoyl-CoA = 1'-[1,2-di-(9Z,12Z-octadecadienoyl)-sn-glycero-3-phospho]-3'-[1-(9Z,12Z-octadecadienoyl)-2-hexadecanoyl-sn-glycero-3-phospho]-glycerol + CoA [RHEA:43680]
  1'-[1,2-di-(9Z,12Z-octadecadienoyl)-sn-glycero-3-phospho]-3'-[1-(9Z,12Z-octadecadienoyl)-sn-glycero-3-phospho]-glycerol + (9Z)-octadecenoyl-CoA = 1'-[1,2-di-(9Z,12Z-octadecadienoyl)-sn-glycero-3-phospho]-3'-[1-(9Z,12Z-octadecadienoyl)-2-(9Z-octadecenoyl)-sn-glycero-3-phospho]-glycerol + CoA [RHEA:43676]
Member: enoyl-CoA hydratase (EC 4.2.1.17); long-chain-3-hydroxyacyl-CoA dehydrogenase (EC 1.1.1.211). Genes: ENSSBOG00000032851.1 (A0A2K6UN99)
  a (3S)-3-hydroxyacyl-CoA = a (2E)-enoyl-CoA + H2O [RHEA:16105]
  a 4-saturated-(3S)-3-hydroxyacyl-CoA = a (3E)-enoyl-CoA + H2O [RHEA:20724]
  (3S)-hydroxyhexadecanoyl-CoA + NAD(+) = 3-oxohexadecanoyl-CoA + NADH + H(+) [RHEA:31159]
  (3S)-hydroxydecanoyl-CoA + NAD(+) = 3-oxodecanoyl-CoA + NADH + H(+) [RHEA:31187]
  (3S)-hydroxyhexadecanoyl-CoA = (2E)-hexadecenoyl-CoA + H2O [RHEA:31163]
  (3S)-hydroxyoctanoyl-CoA + NAD(+) = 3-oxooctanoyl-CoA + NADH + H(+) [RHEA:31195]
  (3S)-hydroxytetradecanoyl-CoA + NAD(+) = 3-oxotetradecanoyl-CoA + NADH + H(+) [RHEA:31167]
  (3S)-hydroxyoctanoyl-CoA = (2E)-octenoyl-CoA + H2O [RHEA:31199]
  (3S)-3-hydroxydodecanoyl-CoA + NAD(+) = 3-oxododecanoyl-CoA + NADH + H(+) [RHEA:31179]
  (3S)-3-hydroxydodecanoyl-CoA = (2E)-dodecenoyl-CoA + H2O [RHEA:31075]
  1'-[1,2-di-(9Z,12Z-octadecadienoyl)-sn-glycero-3-phospho]-3'-[1-(9Z,12Z-octadecadienoyl)-sn-glycero-3-phospho]-glycerol + (9Z,12Z)-octadecadienoyl-CoA = 1',3'-bis-[1,2-di-(9Z,12Z-octadecadienoyl)-sn-glycero-3-phospho]-glycerol + CoA [RHEA:43672]
  a long-chain (3S)-3-hydroxy fatty acyl-CoA + NAD(+) = a long-chain 3-oxo-fatty acyl-CoA + NADH + H(+) [RHEA:52656]
  1'-[1,2-di-(9Z,12Z-octadecadienoyl)-sn-glycero-3-phospho]-3'-[1-(9Z,12Z-octadecadienoyl)-sn-glycero-3-phospho]-glycerol + (9Z)-octadecenoyl-CoA = 1'-[1,2-di-(9Z,12Z-octadecadienoyl)-sn-glycero-3-phospho]-3'-[1-(9Z,12Z-octadecadienoyl)-2-(9Z-octadecenoyl)-sn-glycero-3-phospho]-glycerol + CoA [RHEA:43676]
  1'-[1,2-di-(9Z,12Z-octadecadienoyl)-sn-glycero-3-phospho]-3'-[1-(9Z,12Z-octadecadienoyl)-sn-glycero-3-phospho]-glycerol + hexadecanoyl-CoA = 1'-[1,2-di-(9Z,12Z-octadecadienoyl)-sn-glycero-3-phospho]-3'-[1-(9Z,12Z-octadecadienoyl)-2-hexadecanoyl-sn-glycero-3-phospho]-glycerol + CoA [RHEA:43680]
Member: enoyl-CoA hydratase (EC 4.2.1.17); 3-hydroxyacyl-CoA dehydrogenase (EC 1.1.1.35); Delta(3)-Delta(2)-enoyl-CoA isomerase (EC 5.3.3.8). Genes: ENSSBOG00000027792.1 (A0A2K6TS73)
  a (3S)-3-hydroxyacyl-CoA = a (2E)-enoyl-CoA + H2O [RHEA:16105]
  a (3S)-3-hydroxyacyl-CoA + NAD(+) = a 3-oxoacyl-CoA + NADH + H(+) [RHEA:22432]
  a 4-saturated-(3S)-3-hydroxyacyl-CoA = a (3E)-enoyl-CoA + H2O [RHEA:20724]
  a (3E)-enoyl-CoA = a 4-saturated (2E)-enoyl-CoA [RHEA:45228]
  a (3Z)-enoyl-CoA = a 4-saturated (2E)-enoyl-CoA [RHEA:45900]
  (3S)-hydroxyhexadecanoyl-CoA + NAD(+) = 3-oxohexadecanoyl-CoA + NADH + H(+) [RHEA:31159]
  (3S)-hydroxyhexanoyl-CoA = (2E)-hexenoyl-CoA + H2O [RHEA:30547]
  (3S)-hydroxydecanoyl-CoA = (2E)-decenoyl-CoA + H2O [RHEA:31191]
  (3S)-hydroxydecanoyl-CoA + NAD(+) = 3-oxodecanoyl-CoA + NADH + H(+) [RHEA:31187]
  (3E)-decenoyl-CoA = (2E)-decenoyl-CoA [RHEA:45752]
  (3E)-hexenoyl-CoA = (2E)-hexenoyl-CoA [RHEA:45736]
  (3S)-hydroxyhexadecanoyl-CoA = (2E)-hexadecenoyl-CoA + H2O [RHEA:31163]
  (3E,5Z)-octadienoyl-CoA = (2E,5Z)-octadienoyl-CoA [RHEA:49932]
  (3Z)-hexenoyl-CoA = (2E)-hexenoyl-CoA [RHEA:45748]
  (3E,5Z)-tetradecadienoyl-CoA = (2E,5Z)-tetradecadienoyl-CoA [RHEA:47464]
  (2E)-hexadecenedioyl-CoA + H2O = (3S)-hydroxyhexadecanedioyl-CoA [RHEA:40259]
  (2S,3S)-3-hydroxy-2-methylbutanoyl-CoA = (2E)-2-methylbut-2-enoyl-CoA + H2O [RHEA:31119]
  (3S)-hydroxyhexadecanedioyl-CoA + NAD(+) = 3-oxohexadecanedioyl-CoA + NADH + H(+) [RHEA:40267]
Member: carnitine O-octanoyltransferase (EC 2.3.1.137). Genes: ENSSBOG00000031669.1 (A0A2K6UG04)
  octanoyl-CoA + (R)-carnitine = O-octanoyl-(R)-carnitine + CoA [RHEA:17177]
  4,8-dimethylnonanoyl-CoA + (R)-carnitine = O-4,8-dimethylnonanoyl-(R)-carnitine + CoA [RHEA:44860]
Member: enoyl-CoA hydratase 2 (EC 4.2.1.119); (3R)-hydroxyacyl-CoA dehydrogenase (EC 1.1.1.n12); 3alpha,7alpha,12alpha-trihydroxy-5beta-cholest-24-enoyl-CoA hydratase (EC 4.2.1.107). Genes: ENSSBOG00000023708.1 (A0A2K6T2Z6)
  a (3R)-3-hydroxyacyl-CoA = a (2E)-enoyl-CoA + H2O [RHEA:26526]
  a (3R)-3-hydroxyacyl-CoA + NAD(+) = a 3-oxoacyl-CoA + NADH + H(+) [RHEA:32711]
  (3R)-hydroxyhexadecanoyl-CoA = (2E)-hexadecenoyl-CoA + H2O [RHEA:39159]
  (3R)-hydroxyoctanoyl-CoA + NAD(+) = 3-oxooctanoyl-CoA + NADH + H(+) [RHEA:40191]
  (3R)-hydroxyhexadecanedioyl-CoA + NAD(+) = 3-oxohexadecanedioyl-CoA + NADH + H(+) [RHEA:40263]
  (2E)-hexadecenedioyl-CoA + H2O = (3R)-hydroxyhexadecanedioyl-CoA [RHEA:40255]
  (3R)-3-hydroxydecanoyl-CoA = (2E)-decenoyl-CoA + H2O [RHEA:45992]
  (3R)-hydroxyhexadecanoyl-CoA + NAD(+) = 3-oxohexadecanoyl-CoA + NADH + H(+) [RHEA:40243]
  (3R)-3-hydroxydecanoyl-CoA + NAD(+) = 3-oxodecanoyl-CoA + NADH + H(+) [RHEA:45832]
  (24R,25R)-3alpha,7alpha,12alpha,24-tetrahydroxy-5beta-cholestan-26-oyl-CoA = (24E)-3alpha,7alpha,12alpha-trihydroxy-5beta-cholest-24-en-26-oyl-CoA + H2O [RHEA:18933]
  (2E)-octenoyl-CoA + H2O = (3R)-hydroxyoctanoyl-CoA [RHEA:40187]
  (24R,25R)-3alpha,7alpha,12alpha,24-tetrahydroxy-5beta-cholestan-26-oyl-CoA + NAD(+) = 3alpha,7alpha,12alpha-trihydroxy-24-oxo-5beta-cholestan-26-oyl-CoA + NADH + H(+) [RHEA:47088]
Member: enoyl-CoA hydratase 2 (EC 4.2.1.119); (3R)-hydroxyacyl-CoA dehydrogenase (EC 1.1.1.n12); 3alpha,7alpha,12alpha-trihydroxy-5beta-cholest-24-enoyl-CoA hydratase (EC 4.2.1.107). Genes: ENSSBOG00000023708.1 (A0A2K6T2W4)
  a (3R)-3-hydroxyacyl-CoA = a (2E)-enoyl-CoA + H2O [RHEA:26526]
  a (3R)-3-hydroxyacyl-CoA + NAD(+) = a 3-oxoacyl-CoA + NADH + H(+) [RHEA:32711]
  (3R)-hydroxyoctanoyl-CoA + NAD(+) = 3-oxooctanoyl-CoA + NADH + H(+) [RHEA:40191]
  (24R,25R)-3alpha,7alpha,12alpha,24-tetrahydroxy-5beta-cholestan-26-oyl-CoA = (24E)-3alpha,7alpha,12alpha-trihydroxy-5beta-cholest-24-en-26-oyl-CoA + H2O [RHEA:18933]
  (3R)-hydroxyhexadecanedioyl-CoA + NAD(+) = 3-oxohexadecanedioyl-CoA + NADH + H(+) [RHEA:40263]
  (3R)-3-hydroxydecanoyl-CoA + NAD(+) = 3-oxodecanoyl-CoA + NADH + H(+) [RHEA:45832]
  (3R)-hydroxyhexadecanoyl-CoA = (2E)-hexadecenoyl-CoA + H2O [RHEA:39159]
  (2E)-hexadecenedioyl-CoA + H2O = (3R)-hydroxyhexadecanedioyl-CoA [RHEA:40255]
  (24R,25R)-3alpha,7alpha,12alpha,24-tetrahydroxy-5beta-cholestan-26-oyl-CoA + NAD(+) = 3alpha,7alpha,12alpha-trihydroxy-24-oxo-5beta-cholestan-26-oyl-CoA + NADH + H(+) [RHEA:47088]
  (3R)-hydroxyhexadecanoyl-CoA + NAD(+) = 3-oxohexadecanoyl-CoA + NADH + H(+) [RHEA:40243]
  (3R)-3-hydroxydecanoyl-CoA = (2E)-decenoyl-CoA + H2O [RHEA:45992]
  (2E)-octenoyl-CoA + H2O = (3R)-hydroxyoctanoyl-CoA [RHEA:40187]
Member: enoyl-CoA hydratase 2 (EC 4.2.1.119); (3R)-hydroxyacyl-CoA dehydrogenase (EC 1.1.1.n12); 3alpha,7alpha,12alpha-trihydroxy-5beta-cholest-24-enoyl-CoA hydratase (EC 4.2.1.107). Genes: ENSSBOG00000023708.1 (A0A2K6T2Z1)
  a (3R)-3-hydroxyacyl-CoA = a (2E)-enoyl-CoA + H2O [RHEA:26526]
  a (3R)-3-hydroxyacyl-CoA + NAD(+) = a 3-oxoacyl-CoA + NADH + H(+) [RHEA:32711]
  (3R)-3-hydroxydecanoyl-CoA + NAD(+) = 3-oxodecanoyl-CoA + NADH + H(+) [RHEA:45832]
  (24R,25R)-3alpha,7alpha,12alpha,24-tetrahydroxy-5beta-cholestan-26-oyl-CoA = (24E)-3alpha,7alpha,12alpha-trihydroxy-5beta-cholest-24-en-26-oyl-CoA + H2O [RHEA:18933]
  (3R)-hydroxyhexadecanedioyl-CoA + NAD(+) = 3-oxohexadecanedioyl-CoA + NADH + H(+) [RHEA:40263]
  (2E)-octenoyl-CoA + H2O = (3R)-hydroxyoctanoyl-CoA [RHEA:40187]
  (3R)-hydroxyhexadecanoyl-CoA = (2E)-hexadecenoyl-CoA + H2O [RHEA:39159]
  (3R)-3-hydroxydecanoyl-CoA = (2E)-decenoyl-CoA + H2O [RHEA:45992]
  (3R)-hydroxyhexadecanoyl-CoA + NAD(+) = 3-oxohexadecanoyl-CoA + NADH + H(+) [RHEA:40243]
  (24R,25R)-3alpha,7alpha,12alpha,24-tetrahydroxy-5beta-cholestan-26-oyl-CoA + NAD(+) = 3alpha,7alpha,12alpha-trihydroxy-24-oxo-5beta-cholestan-26-oyl-CoA + NADH + H(+) [RHEA:47088]
  (2E)-hexadecenedioyl-CoA + H2O = (3R)-hydroxyhexadecanedioyl-CoA [RHEA:40255]
  (3R)-hydroxyoctanoyl-CoA + NAD(+) = 3-oxooctanoyl-CoA + NADH + H(+) [RHEA:40191]
Member. Genes: ENSSBOG00000030458.1 (A0A2K6U8C4)
  (3S)-hydroxyhexadecanoyl-CoA + NAD(+) = 3-oxohexadecanoyl-CoA + NADH + H(+) [RHEA:31159]
  (3S)-hydroxydecanoyl-CoA + NAD(+) = 3-oxodecanoyl-CoA + NADH + H(+) [RHEA:31187]
  (3S)-hydroxyhexadecanoyl-CoA = (2E)-hexadecenoyl-CoA + H2O [RHEA:31163]
Member. Genes: ENSSBOG00000019853.1 (A0A2K6SEP0)
  (3E,5Z,8Z,11Z,14Z)-eicosapentaenoyl-CoA = (2E,4E,8Z,11Z,14Z)-eicosapentaenoyl-CoA [RHEA:45224]
  (3E,5Z)-octadienoyl-CoA = (2E,4E)-octadienoyl-CoA [RHEA:45244]
Other members. Genes: ENSSBOG00000022411.1 (A0A2K6SUY8), ENSSBOG00000023708.1 (A0A2K6T340)

Pathway: fatty acid beta-oxidation (lipid metabolism) in Saimiri boliviensis boliviensis.
